Mycolic acid biosynthesis in Amycolatopsis bartoniae

Class: Lipid metabolism. Proteins placed by automatic annotation (unreviewed entries).

Member: enoyl-[acyl-carrier-protein] reductase (NADH) (EC 1.3.1.9). Genes: GCM10017566_25830 (A0A8H9ITP5)
  a 2,3-saturated acyl-[ACP] + NAD(+) = a (2E)-enoyl-[ACP] + NADH + H(+) [RHEA:10240]
